# Protein biosynthesis > ribosome biogenesis > large ribosomal subunit (LSU) > LSU processome > 60S ribosomal subunit cytoplasmic maturation > maturation factor (GDP1)

Organism: Davidia involucrata
Source: MapMan bin assignment (PLAZA 5.0)

Genes assigned to this bin (1):
- Dinv37597

Identifier: 17.1.2.2.3.7
Parent bin: Protein biosynthesis > ribosome biogenesis > large ribosomal subunit (LSU) > LSU processome > 60S ribosomal subunit cytoplasmic maturation
